# REPS1
Organism: Homo sapiens
Evidence: text mining, prediction, high-throughput screens or automatic expansion of pathway diagrams; not curated as such by hand
Identifier: Q96D71
Protein name: RalBP1-associated Eps domain-containing protein 1

Text-mined or predicted regulation:
EGF (Pro-epidermal growth factor) acts on REPS1 [REACH; PMID 33407999]
Transcription factors without a cited paper, each regulates transcription of REPS1: CEBPA, E2F4, ETS1, FOXP1, GATA2, GATA3, HNF4A, MITF, SPI1, TFAP2C [PAZAR, DoRothEA confidence D]; CTCF [ENCODE-proximal, HOCOMOCO, JASPAR, PAZAR, DoRothEA confidence C]; FOXA1 [ENCODE-proximal, PAZAR, DoRothEA confidence D]; GATA6 [ReMap, DoRothEA confidence D]; STAT1 [JASPAR, PAZAR, DoRothEA confidence C]
Phosphorylation at Ser709 by EGF [REACH; PMID 33407999]